Organism: Lotus japonicus
Source: MapMan bin assignment (MapMan store resource 543)

Genes assigned to this bin (3):
- lotjagi2g1v0365900
- lotjagi3g1v0276600
- lotjagi4g1v0149200

MapMan bin: External stimuli response > light > UV-A/blue light > phototropin-mediated photoperception > phototropin photoreceptor
Identifier: 26.1.2.2.1
Parent bin: External stimuli response > light > UV-A/blue light > phototropin-mediated photoperception
